Riboflavin biosynthesis in Glacieibacterium arshaanense

Class: Cofactor biosynthesis. Proteins placed by automatic annotation (unreviewed entries).

Sub-pathway: 2-hydroxy-3-oxobutyl phosphate from D-ribulose 5-phosphate
Step 1 of 1: 3,4-dihydroxy-2-butanone-4-phosphate synthase (EC 4.1.99.12). Genes: ribB (EUV02_14255, A0A4Y9ELV3)
  D-ribulose 5-phosphate = (2S)-2-hydroxy-3-oxobutyl phosphate + formate + H(+) [RHEA:18457]

Sub-pathway: 5-amino-6-(D-ribitylamino)uracil from GTP
Step 1 of 4: GTP cyclohydrolase II (EC 3.5.4.25). Genes: ribA (EUV02_14665, A0A4Y9EJC8)
  GTP + 4 H2O = 2,5-diamino-6-hydroxy-4-(5-phosphoribosylamino)-pyrimidine + formate + 2 phosphate + 3 H(+) [RHEA:23704]
Step 2 of 4: diaminohydroxyphosphoribosylaminopyrimidine deaminase (EC 3.5.4.26); 5-amino-6-(5-phosphoribosylamino)uracil reductase (EC 1.1.1.193). Genes: ribD (EUV02_14245, A0A4Y9ELE2)
  2,5-diamino-6-hydroxy-4-(5-phosphoribosylamino)-pyrimidine + H2O + H(+) = 5-amino-6-(5-phospho-D-ribosylamino)uracil + NH4(+) [RHEA:21868]
  5-amino-6-(5-phospho-D-ribitylamino)uracil + NADP(+) = 5-amino-6-(5-phospho-D-ribosylamino)uracil + NADPH + H(+) [RHEA:17845]

Sub-pathway: riboflavin from 2-hydroxy-3-oxobutyl phosphate and 5-amino-6-(D-ribitylamino)uracil
Step 1 of 2: 6,7-dimethyl-8-ribityllumazine synthase (EC 2.5.1.78). Genes: ribH (EUV02_14260, A0A4Y9ELN3)
  (2S)-2-hydroxy-3-oxobutyl phosphate + 5-amino-6-(D-ribitylamino)uracil = 6,7-dimethyl-8-(1-D-ribityl)lumazine + phosphate + 2 H2O + H(+) [RHEA:26152]
